FMN biosynthesis in Falsigemmobacter faecalis

Class: Cofactor biosynthesis. Proteins placed by automatic annotation (unreviewed entries).

Sub-pathway: FMN from riboflavin (ATP route)
Step 1 of 1: riboflavin kinase (EC 2.7.1.26); FAD synthase (EC 2.7.7.2). Genes: EG244_05785 (A0A3P3DQY6)
  riboflavin + ATP = FMN + ADP + H(+) [RHEA:14357]
  FMN + ATP + H(+) = FAD + diphosphate [RHEA:17237]
